Organism: Chenopodium quinoa. Proteins placed by automatic annotation (unreviewed entries).

Member: stizolobate synthase (EC 1.13.11.29). Genes: A0A0G2UQV4, A0A0G2UQZ4, A0A0G2USM2, A0A0U1YJA7, AUR62000599 (A0A803KNJ3), LOC110736695 (A0A803KNJ4), AUR62000602 (A0A803KNJ6), LOC110736697 (A0A803KNJ7), LOC110735870 (A0A803KNJ8), AUR62000605 (A0A803KNJ9), LOC110701363 (A0A803L509), AUR62006951 (A0A803L512), LOC110701366 (A0A803L514), AUR62006954 (A0A803L515), AUR62006955 (A0A803L516), LOC110701369 (A0A803L517), AUR62022991 (A0A803M442), LOC110699386 (A0A803M445)
  L-dopa + O2 = 4-(L-alanin-3-yl)-2-hydroxy-cis,cis-muconate 6-semialdehyde + H(+) [RHEA:21220]

Pathway: betalain biosynthesis (pigment biosynthesis) in Chenopodium quinoa.
